A KEGG organism pathway
Organism: Propithecus coquereli (Coquerel's sifaka) (Eukaryotes > Animals > Mammals > Primates)
Projected from a reference pathway through KEGG orthologs, so not all of it need apply to this organism.

## Interactions and regulation (reference wiring, genes placed by orthology)
* APP binds NAE1 and APBB1.
* APP inhibits GAPDH/105816402 [GAPDH]/105826747 [GAPDH].
* MAPT inhibits ND1 group (ND1, ND2, ND3, ND4, ND4L, ND5, ND6, NDUFV1, NDUFV2, NDUFV3, NDUFA1, NDUFA2, NDUFA3, COXFA4L2, NDUFA5, NDUFA6, NDUFA7, NDUFA8, NDUFA10, NDUFAB1, NDUFA11, NDUFA12, NDUFA13, NDUFB1, NDUFB2, NDUFB3, NDUFB4, NDUFB5, NDUFB6, NDUFB7, NDUFB8, NDUFB9, NDUFB10, NDUFB11, NDUFS1, NDUFS2, NDUFS3, NDUFS4, NDUFS5, NDUFS6, NDUFS7, NDUFS8, NDUFC1, NDUFC2, 105809719 [NDUFA2]).
* Manganese(2+) inhibits SDHA group (SDHA, SDHB, SDHD, 105827532 [SDHD]).
* RTN3/RTN4 inhibits BACE1/BACE2.
* Hg inhibits MME.
* The complex of APOE + LPL activates LRP1.
* Amyloid beta protein 40/Amyloid beta protein 42 activates PPID/105814301 [PPID].
* Amyloid beta protein 40/Amyloid beta protein 42 inhibits COX3 group (COX3, COX1, COX2, COX7A2L, 105812168 [COX4], 105823972 [COX4], 105827580 [COX4], 105807267 [COX5A], 105808354 [COX5B], 105807023 [COX6A], 105815072 [COX6A], 105809322 [COX6B], 105816235 [COX6B], 105809747 [COX6C], 105811110 [COX7A], 105811799 [COX7A], 105816214 [COX7A], 105806701 [COX7B], 105826189 [COX7B], 105810742 [COX7C], 105819043 [COX8]) and HSD17B10.
* PPID/105814301 [PPID] activates VDAC1 group (VDAC1, VDAC2, VDAC3, SLC25A31, SLC25A4, SLC25A5, SLC25A6, PPIF).
* 105807375 [CYC] group (105807375 [CYC], 105810555 [CYC], 105812509 [CYC], 105815609 [CYC]) activates CASP9.
* CASP9 activates CASP3.
* APAF1 activates CASP9.
* Amyloid beta protein 40/Amyloid beta protein 42 activates FAS/TNFRSF1A, CHRM1 group (CHRM1, CHRM3, CHRM5, GRM5), AGER, GRIN1 group (GRIN1, GRIN2A, GRIN2B, GRIN2C, GRIN2D), CACNA1C group (CACNA1C, CACNA1D, CACNA1F, 105815312 [CACNA1S], 105826943 [CACNA1S]) and CHRNA7.
* Amyloid beta protein 40/Amyloid beta protein 42 indirectly activates DKK2/DKK4/DKK1.
* CHRM1 group activates GNAQ.
* GNAQ activates PLCB1 group (PLCB1, PLCB4, PLCB2, PLCB3).
* PLCB1 group activates D-myo-Inositol 1,4,5-trisphosphate.
* D-myo-Inositol 1,4,5-trisphosphate activates ITPR1/ITPR2/ITPR3.
* FAS/TNFRSF1A activates FADD.
* FADD activates CASP8.
* CASP8 activates BID and CASP3.
* DKK2/DKK4/DKK1 inhibits WNT1 group (WNT1, WNT2B, WNT2, WNT3A, WNT3, WNT4, WNT5A, WNT5B, WNT6, WNT7A, WNT8A, WNT8B, WNT9A, WNT9B, WNT10A, WNT10B, WNT11, WNT16, 105822738 [WNT7]).
* WNT1 group activates the complex of LRP6/LRP5 + FZD7 group (FZD7, FZD1, FZD2, FZD3, FZD4, FZD8, FZD5, FZD6, FZD9, FZD10).
* The complex of LRP6/LRP5 + FZD7 group activates DVL3/DVL2/DVL1.
* DVL3/DVL2/DVL1 inhibits GSK3B.
* GSK3B activates MAPT by phosphorylation.
* GSK3B inhibits CTNNB1 by phosphorylation.
* MAPT inhibits TUBA4A group (TUBA4A, TUBA1A, TUBA8, TUBAL3, 105815399 [TUBA], 105815409 [TUBA], 105815498 [TUBA], 105815885 [TUBA], 105819624 [TUBA]) and TUBB4A group (TUBB4A, TUBB, TUBB4B, TUBB1, 105816062 [TUBB], 105820645 [TUBB], 105827242 [TUBB]).
* AGER activates NOX1/CYBB/NOX4 and HRAS/KRAS/NRAS.
* HRAS/KRAS/NRAS activates ARAF/BRAF/RAF1.
* ARAF/BRAF/RAF1 activates MAP2K1/MAP2K2 by phosphorylation.
* MAP2K1/MAP2K2 activates MAPK1/MAPK3 by phosphorylation.
* NOX1/CYBB/NOX4 activates Superoxide.
* Superoxide activates RELA/NFKB1.
* RELA/NFKB1 induces expression of NOS2, PTGS2, TNF, IL6, IL1A/IL1B and CSF1.
* Calcium cation activates PPP3CA group (PPP3CA, PPP3CC, PPP3CB, PPP3R2, PPP3R1), NOS1, CAPN1/CAPN2 and CALM2 group (CALM2, CALM1, CALM3, CALML6, CALML4, CALML3, CALML5).
* Calcium cation indirectly activates MAPK1/MAPK3.
* MAPK1/MAPK3 activates CASP3.
* CALM2 group activates PPP3CA group.
* PPP3CA group activates BAD by dephosphorylation.
* PPP3CA group activates GSK3B.
* GSK3B activates ARAF/BRAF/RAF1 and MAP2K1/MAP2K2 by phosphorylation.
* NOS1 activates Nitric oxide.
* CAPN1/CAPN2 activates CDK5R1.
* PSEN1/PSEN2 activates RYR3 and ITPR1/ITPR2/ITPR3.
* PSEN1/PSEN2 inhibits EIF2AK3 and ERN1.
* PSEN1/PSEN2 indirectly inhibits ATF6.
* EIF2AK3 activates EIF2S1/105815896 [EIF2S1].
* EIF2S1/105815896 [EIF2S1] activates ATF4.
* ATF4 induces expression of DDIT3.
* ERN1 activates XBP1.
* ERN1 binds TRAF2.
* TRAF2 activates MAP3K5.
* MAP3K5 activates MAP2K7 by phosphorylation.
* MAP2K7 activates MAPK10/MAPK9/105815999 [JNK] by phosphorylation.
* ATF6 induces expression of XBP1 and DDIT3.
* Amyloid beta protein 40/Amyloid beta protein 42 inhibits the complex of PSMA6 group (PSMA6, PSMA2, PSMA4, PSMA8, PSMA7, PSMA5, PSMA1, PSMA3, PSMB6, PSMB7, PSMB3, PSMB2, PSMB5, PSMB1, PSMB4, 105814731 [PSMA6]) + PSMC2 group (PSMC2, PSMC4, PSMC6, PSMC3, PSMC5, PSMD2, PSMD1, PSMD3, PSMD9, PSMD12, PSMD11, PSMD6, PSMD7, PSMD13, PSMD4, PSMD14, PSMD8, ADRM1, 105817257 [PSMD14]).
* Zinc cation activates GSK3B.
* Amyloid beta protein 40/Amyloid beta protein 42 activates MAP3K5.
* Fe2+ activates CDK5.
* CDK5 activates GSK3B.
* CDK5 activates MAPT by phosphorylation.
* CDK5R1 activates MAPT by phosphorylation.
* CASP3 activates MAPT.
* CASP7 activates MAPT.
* PSEN1 activates GSK3B.
* GSK3B inhibits KIF5A group (KIF5A, KIF5B, KIF5C, KLC4, KLC1, KLC3, KLC2) by phosphorylation.
* [Protein]-N(epsilon)-(carboxymethyl)lysine/[Protein]-N(epsilon)-(carboxyethyl)lysine/[Protein]-pyrraline activates AGER.
* AMBRA1 activates BECN1 by phosphorylation.
* TNF activates TNFRSF1A.
* INS activates INSR.
* INSR activates IRS1 group (IRS1, IRS2, IRS4, 105806007 [IRS3]) by phosphorylation.
* IRS1 group activates PIK3CA group (PIK3CA, PIK3CD, PIK3CB, PIK3R3, PIK3R2, PIK3R1).
* PIK3CA group activates Phosphatidylinositol-3,4,5-trisphosphate.
* Phosphatidylinositol-3,4,5-trisphosphate activates AKT3/AKT1/AKT2.
* EIF2AK2 inhibits IRS1 group by phosphorylation.
* MAPK10/MAPK9/105815999 [JNK] inhibits IRS1 group by phosphorylation.
* CHUK/IKBKB/IKBKG inhibits IRS1 group by phosphorylation.
* MTOR inhibits the complex of ULK1/ULK2 + ATG13 + RB1CC1 + ATG101 by phosphorylation.
* The complex of BECN1 + PIK3R4 + PIK3C3 + ATG14 + NRBF2 activates 1-Phosphatidyl-1D-myo-inositol 3-phosphate.
* 1-Phosphatidyl-1D-myo-inositol 3-phosphate activates WIPI2/WIPI1.
* ATG2B/ATG2A binds WIPI2/WIPI1.

## Genes
* GAPDH (105805067): LOW QUALITY PROTEIN: glyceraldehyde-3-phosphate dehydrogenase [K00134; EC 1.2.1.12]
* 105816402: LOW QUALITY PROTEIN: glyceraldehyde-3-phosphate dehydrogenase [K00134; EC 1.2.1.12]
* 105826747: LOW QUALITY PROTEIN: glyceraldehyde-3-phosphate dehydrogenase-like [K00134; EC 1.2.1.12]
* WNT2B (105810592): protein Wnt-2b isoform X1 [K00182]
* WNT2 (105817130): protein Wnt-2 [K00182]
* SDHA (105823056): succinate dehydrogenase [ubiquinone] flavoprotein subunit, mitochondrial isoform X1 [K00234; EC 1.3.5.1]
* SDHB (105824864): succinate dehydrogenase [ubiquinone] iron-sulfur subunit, mitochondrial [K00235; EC 1.3.5.1]
* SDHD (105822197): succinate dehydrogenase [ubiquinone] cytochrome b small subunit, mitochondrial [K00237]
* 105827532: succinate dehydrogenase (ubiquinone) membrane anchor subunit [K00237]
* WNT3A (105808139): protein Wnt-3a [K00312]
* WNT3 (105819079): proto-oncogene Wnt-3 [K00312]
* WNT4 (105815675): protein Wnt-4 [K00408]
* 105812563: cytochrome b-c1 complex subunit Rieske, mitochondrial [K00411; EC 7.1.1.8]
* CYTB (6458122): cytochrome b [K00412]
* 105813404: ubiquinol-cytochrome c reductase cytochrome c1 subunit [K00413]
* 105824355: ubiquinol-cytochrome c reductase core subunit 1 [K00414]
* 105810895: ubiquinol-cytochrome c reductase core subunit 2 [K00415]
* 105814072: ubiquinol-cytochrome c reductase subunit 6 [K00416]
* 105809797: ubiquinol-cytochrome c reductase subunit 7 [K00417]
* 105816045: ubiquinol-cytochrome c reductase subunit 8 [K00418]
* 105810204: ubiquinol-cytochrome c reductase subunit 9 [K00419]
* 105811286: ubiquinol-cytochrome c reductase subunit 10 [K00420]
* WNT5A (105810548): protein Wnt-5a isoform X1 [K00444]
* WNT5B (105812910): protein Wnt-5b [K00444]
* WNT6 (105808766): protein Wnt-6 [K00445]
* 105822738: wingless-type MMTV integration site family, member 7 [K00572]
* WNT7A (105826841): protein Wnt-7a [K00572]
* WNT8A (105812010): protein Wnt-8a isoform X1 [K00714]
* WNT8B (105824291): protein Wnt-8b [K00714]
* PIK3C3 (105827070): phosphatidylinositol 3-kinase catalytic subunit type 3 [K00914; EC 2.7.1.137]
* PIK3CA (105806240): LOW QUALITY PROTEIN: phosphatidylinositol 4,5-bisphosphate 3-kinase catalytic subunit alpha isoform [K00922; EC 2.7.1.153]
* PIK3CD (105824997): phosphatidylinositol 4,5-bisphosphate 3-kinase catalytic subunit delta isoform [K00922; EC 2.7.1.153]
* PIK3CB (105826540): phosphatidylinositol 4,5-bisphosphate 3-kinase catalytic subunit beta isoform [K00922; EC 2.7.1.153]
* LPL (105825267): lipoprotein lipase [K01059; EC 3.1.1.34]
* WNT9A (105808138): protein Wnt-9a isoform X1 [K01064]
* WNT9B (105819075): protein Wnt-9b [K01064]
* WNT10A (105808762): protein Wnt-10a [K01357]
* WNT10B (105815903): protein Wnt-10b [K01357]
* CAPN1 (105827335): calpain-1 catalytic subunit [K01367; EC 3.4.22.52]
* WNT11 (105811413): protein Wnt-11 [K01384]
* MME (105809118): neprilysin [K01389; EC 3.4.24.11]
* IDE (105822703): insulin-degrading enzyme isoform X1 [K01408; EC 3.4.24.56]
* WNT16 (105817162): protein Wnt-16 isoform X1 [K01558]
* APAF1 (105826075): apoptotic protease-activating factor 1 [K02084]
* APC2 (105811299): adenomatous polyposis coli protein 2 [K02085]
* APC (105822551): adenomatous polyposis coli protein [K02085]
* CDK5 (105824605): cyclin-dependent-like kinase 5 [K02090; EC 2.7.11.22]
* CTNNB1 (105825335): catenin beta-1 [K02105]
* ATP8 (6458116): ATP synthase F0 subunit 8 [K02125]
* ATP6 (6458123): ATP synthase F0 subunit 6 [K02126]
* ATP5PB (105822085): ATP synthase F(0) complex subunit B1, mitochondrial [K02127]
* 105814632: F-type H+-transporting ATPase subunit c [K02128]
* ATP5MC3 (105815572): ATP synthase F(0) complex subunit C3, mitochondrial [K02128]
* ATP5MC2 (105817968): ATP synthase F(0) complex subunit C2, mitochondrial [K02128]
* ATP5MC1 (105824734): ATP synthase F(0) complex subunit C1, mitochondrial [K02128]
* ATP5PF (105806914): ATP synthase-coupling factor 6, mitochondrial isoform X1 [K02131]
* ATP5F1A (105808883): ATP synthase subunit alpha, mitochondrial [K02132]
* ATP5F1B (105815718): ATP synthase subunit beta, mitochondrial [K02133; EC 7.1.2.2]
* ATP5F1D (105811230): ATP synthase subunit delta, mitochondrial [K02134]
* ATP5F1E (105805900): ATP synthase subunit epsilon, mitochondrial [K02135]
* 105807308: F-type H+-transporting ATPase subunit gamma [K02136]
* ATP5F1C (105808520): ATP synthase subunit gamma, mitochondrial [K02136]
* 105817554: F-type H+-transporting ATPase subunit gamma [K02136]
* ATP5PO (105820827): ATP synthase subunit O, mitochondrial [K02137]
* ATP5PD (105824794): ATP synthase subunit d, mitochondrial [K02138]
* AXIN1 (105822607): axin-1 isoform X1 [K02157]
* BAD (105827296): bcl2-associated agonist of cell death [K02158]
* DKK2 (105818963): dickkopf-related protein 2 [K02165]
* DKK4 (105819679): dickkopf-related protein 4 [K02165]
* DKK1 (105822663): dickkopf-related protein 1 [K02165]
* CALM2 (105805895): calmodulin [K02183]
* CALM1 (105807119): calmodulin [K02183]
* CALM3 (105817634): calmodulin [K02183]
* CALML6 (105820913): LOW QUALITY PROTEIN: calmodulin-like protein 6 [K02183]
* CALML4 (105826829): calmodulin-like protein 4 isoform X1 [K02183]
* CALML3 (105826912): calmodulin-like protein 3 [K02183]
* CALML5 (105826917): calmodulin-like protein 5 [K02183]
* CASP3 (105810111): caspase-3 [K02187; EC 3.4.22.56]
* FZD2 (105822110): frizzled-2 [K02235]
* COX1 (6458125): cytochrome c oxidase subunit I [K02256; EC 7.1.1.9]
* COX2 (6458115): cytochrome c oxidase subunit II [K02261]
* COX3 (6458124): cytochrome c oxidase subunit III [K02262]
* 105812168: cytochrome c oxidase subunit 4 [K02263]
* 105823972: cytochrome c oxidase subunit 4 [K02263]
* 105827580: cytochrome c oxidase subunit 4 [K02263]
* 105807267: cytochrome c oxidase subunit 5a [K02264]
* 105808354: cytochrome c oxidase subunit 5b [K02265]
* 105807023: cytochrome c oxidase subunit 6a [K02266]
* 105815072: cytochrome c oxidase subunit 6a [K02266]
* 105809322: cytochrome c oxidase subunit 6b [K02267]
* 105816235: cytochrome c oxidase subunit 6b [K02267]
* 105809747: cytochrome c oxidase subunit 6c [K02268]
* 105811110: cytochrome c oxidase subunit 7a [K02270]
* 105811799: cytochrome c oxidase subunit 7a [K02270]
* 105816214: cytochrome c oxidase subunit 7a [K02270]
* COX7A2L (105817990): cytochrome c oxidase subunit 7a [K02270]
* 105806701: cytochrome c oxidase subunit 7b [K02271]
* 105826189: cytochrome c oxidase subunit 7b [K02271]
* 105810742: cytochrome c oxidase subunit 7c [K02272]
* 105819043: cytochrome c oxidase subunit 8 [K02273]
* FZD3 (105818818): frizzled-3 [K02329]
* DVL3 (105807364): segment polarity protein dishevelled homolog DVL-3 isoform X1 [K02353]
* DVL2 (105819434): segment polarity protein dishevelled homolog DVL-2 isoform X1 [K02353]
* DVL1 (105820951): segment polarity protein dishevelled homolog DVL-1 isoform X1 [K02353]
* FZD4 (105808252): frizzled-4 [K02354]
* FADD (105827473): FAS-associated death domain protein [K02373]
* FZD8 (105823667): frizzled-8 [K02375]
* FZD5 (105823952): frizzled-5 [K02375]
* FZD6 (105809796): frizzled-6 isoform X1 [K02376]
* FZD7 (105819437): frizzled-7 [K02432]
* FZD1 (105826277): frizzled-1 [K02432]
* NFKB1 (105819191): nuclear factor NF-kappa-B p105 subunit isoform X1 [K02580]
* PIK3R3 (105814042): phosphatidylinositol 3-kinase regulatory subunit gamma [K02649]
* PIK3R2 (105818191): phosphatidylinositol 3-kinase regulatory subunit beta [K02649]
* PIK3R1 (105826612): phosphatidylinositol 3-kinase regulatory subunit alpha isoform X1 [K02649]
* PSMA1 (105818236): proteasome subunit alpha type-1 [K02725; EC 3.4.25.1]
* PSMA2 (105812491): proteasome subunit alpha type-2 [K02726; EC 3.4.25.1]
* PSMA3 (105825876): proteasome subunit alpha type-3 [K02727; EC 3.4.25.1]
* PSMA4 (105816458): proteasome subunit alpha type-4 [K02728; EC 3.4.25.1]
* PSMA5 (105813718): proteasome subunit alpha type-5 [K02729; EC 3.4.25.1]
* 105814731: LOW QUALITY PROTEIN: proteasome subunit alpha type-6-like [K02730; EC 3.4.25.1]
* PSMA6 (105821498): proteasome subunit alpha type-6 [K02730; EC 3.4.25.1]
* PSMA8 (105808189): proteasome subunit alpha type-7-like [K02731; EC 3.4.25.1]
* PSMA7 (105818550): proteasome subunit alpha type-7 [K02731; EC 3.4.25.1]
* PSMB1 (105822336): proteasome subunit beta type-1 [K02732; EC 3.4.25.1]
* PSMB2 (105808623): proteasome subunit beta type-2 [K02734; EC 3.4.25.1]
* PSMB3 (105824812): proteasome subunit beta type-3 [K02735; EC 3.4.25.1]
* PSMB4 (105821892): proteasome subunit beta type-4 [K02736; EC 3.4.25.1]
* PSMB5 (105814447): proteasome subunit beta type-5 [K02737; EC 3.4.25.1]
* PSMB6 (105822845): proteasome subunit beta type-6 [K02738; EC 3.4.25.1]
* PSMB7 (105806589): proteasome subunit beta type-7 [K02739; EC 3.4.25.1]
* HRAS (105816561): GTPase HRas isoform X1 [K02833]
* FZD9 (105807089): frizzled-9 [K02842]
* FZD10 (105821032): frizzled-10 [K02842]
* PSMD2 (105807577): 26S proteasome non-ATPase regulatory subunit 2 [K03028]
* PSMD4 (105821915): 26S proteasome non-ATPase regulatory subunit 4 isoform X1 [K03029]
* 105817257: 26S proteasome regulatory subunit N11 [K03030]
* PSMD14 (105819542): LOW QUALITY PROTEIN: 26S proteasome non-ATPase regulatory subunit 14 [K03030]
* PSMD8 (105820583): 26S proteasome non-ATPase regulatory subunit 8 [K03031]
* PSMD1 (105816719): LOW QUALITY PROTEIN: 26S proteasome non-ATPase regulatory subunit 1 [K03032]
* PSMD3 (105824126): 26S proteasome non-ATPase regulatory subunit 3 [K03033]
* PSMD12 (105820430): 26S proteasome non-ATPase regulatory subunit 12 [K03035]
* PSMD11 (105813564): 26S proteasome non-ATPase regulatory subunit 11 [K03036]
* PSMD6 (105804976): 26S proteasome non-ATPase regulatory subunit 6 [K03037]
* PSMD7 (105823339): 26S proteasome non-ATPase regulatory subunit 7 [K03038]
* PSMD13 (105816545): 26S proteasome non-ATPase regulatory subunit 13 [K03039]
* PSMC2 (105815191): 26S protease regulatory subunit 7 [K03061]
* PSMC4 (105820609): 26S protease regulatory subunit 6B [K03063]
* PSMC6 (105825847): 26S protease regulatory subunit 10B [K03064]
* PSMC3 (105811066): 26S protease regulatory subunit 6A [K03065]
* PSMC5 (105823955): 26S protease regulatory subunit 8 [K03066]
* LRP6 (105819510): low-density lipoprotein receptor-related protein 6 [K03068]
* LRP5 (105826816): low-density lipoprotein receptor-related protein 5 [K03068]
* FRAT1 (105818472): proto-oncogene FRAT1 [K03069]
* GSK3B (105806400): glycogen synthase kinase-3 beta [K03083; EC 2.7.11.26]
* FRAT2 (105818469): GSK-3-binding protein FRAT2 [K03096]
* CSNK2A1 (105804919): casein kinase II subunit alpha [K03097; EC 2.7.11.1]
* CSNK2A2 (105813220): casein kinase II subunit alpha' isoform X1 [K03097; EC 2.7.11.1]
* CSNK2B (105817894): casein kinase II subunit beta [K03115]
* TNF (105817905): tumor necrosis factor isoform X1 [K03156]
* TNFRSF1A (105805081): tumor necrosis factor receptor superfamily member 1A [K03158]
* TRAF2 (105818690): TNF receptor-associated factor 2 [K03173; EC 2.3.2.27]
* WNT1 (105817598): proto-oncogene Wnt-1 [K03209]
* 105815896: translation initiation factor 2 subunit 1 [K03237]
* EIF2S1 (105819858): eukaryotic translation initiation factor 2 subunit 1 [K03237]
* CAPN2 (105810138): calpain-2 catalytic subunit [K03853; EC 3.4.22.53]
* ND1 (6458118): NADH dehydrogenase subunit 1 [K03878; EC 7.1.1.2]
* ND2 (6458121): NADH dehydrogenase subunit 2 [K03879; EC 7.1.1.2]
* ND3 (6458120): NADH dehydrogenase subunit 3 [K03880; EC 7.1.1.2]
* ND4 (6458127): NADH dehydrogenase subunit 4 [K03881; EC 7.1.1.2]
* ND4L (6458117): NADH dehydrogenase subunit 4L [K03882; EC 7.1.1.2]
* ND5 (6458126): NADH dehydrogenase subunit 5 [K03883; EC 7.1.1.2]
* ND6 (6458119): NADH dehydrogenase subunit 6 [K03884; EC 7.1.1.2]
* NDUFS1 (105823905): NADH-ubiquinone oxidoreductase 75 kDa subunit, mitochondrial [K03934; EC 7.1.1.2]
* NDUFS2 (105806434): NADH dehydrogenase [ubiquinone] iron-sulfur protein 2, mitochondrial [K03935; EC 7.1.1.2]
* NDUFS3 (105811072): NADH dehydrogenase [ubiquinone] iron-sulfur protein 3, mitochondrial [K03936; EC 7.1.1.2]
* NDUFS4 (105819128): NADH dehydrogenase [ubiquinone] iron-sulfur protein 4, mitochondrial [K03937]
* NDUFS5 (105812318): NADH dehydrogenase [ubiquinone] iron-sulfur protein 5 [K03938]
* NDUFS6 (105824114): NADH dehydrogenase [ubiquinone] iron-sulfur protein 6, mitochondrial [K03939]
* NDUFS7 (105811289): NADH dehydrogenase [ubiquinone] iron-sulfur protein 7, mitochondrial [K03940; EC 7.1.1.2]
* NDUFS8 (105827413): NADH dehydrogenase [ubiquinone] iron-sulfur protein 8, mitochondrial isoform X1 [K03941; EC 7.1.1.2]
* NDUFV1 (105827373): NADH dehydrogenase [ubiquinone] flavoprotein 1, mitochondrial [K03942; EC 7.1.1.2]
* NDUFV2 (105813610): NADH dehydrogenase [ubiquinone] flavoprotein 2, mitochondrial [K03943; EC 7.1.1.2]
* NDUFV3 (105822913): NADH dehydrogenase [ubiquinone] flavoprotein 3, mitochondrial isoform X1 [K03944]
* NDUFA1 (105826272): NADH dehydrogenase [ubiquinone] 1 alpha subcomplex subunit 1 [K03945]
* 105809719: NADH dehydrogenase (ubiquinone) 1 alpha subcomplex subunit 2 [K03946]
* NDUFA2 (105824035): NADH dehydrogenase [ubiquinone] 1 alpha subcomplex subunit 2 [K03946]
* NDUFA3 (105809556): NADH dehydrogenase [ubiquinone] 1 alpha subcomplex subunit 3 [K03947]
* COXFA4L2 (105816542): NADH dehydrogenase [ubiquinone] 1 alpha subcomplex subunit 4-like 2 [K03948]
* NDUFA5 (105817103): NADH dehydrogenase [ubiquinone] 1 alpha subcomplex subunit 5 [K03949]
* NDUFA6 (105805267): NADH dehydrogenase [ubiquinone] 1 alpha subcomplex subunit 6 [K03950]
* NDUFA7 (105807952): NADH dehydrogenase [ubiquinone] 1 alpha subcomplex subunit 7 [K03951]
* NDUFA8 (105826451): NADH dehydrogenase [ubiquinone] 1 alpha subcomplex subunit 8 [K03952]
* NDUFA10 (105825547): NADH dehydrogenase [ubiquinone] 1 alpha subcomplex subunit 10, mitochondrial [K03954]
* NDUFAB1 (105810924): acyl carrier protein, mitochondrial [K03955]
* NDUFA11 (105811892): NADH dehydrogenase [ubiquinone] 1 alpha subcomplex subunit 11 [K03956]
* NDUFB1 (105815301): NADH dehydrogenase [ubiquinone] 1 beta subcomplex subunit 1 [K03957]
* NDUFB2 (105814705): NADH dehydrogenase [ubiquinone] 1 beta subcomplex subunit 2, mitochondrial [K03958]
* NDUFB3 (105819421): NADH dehydrogenase [ubiquinone] 1 beta subcomplex subunit 3 [K03959]
* NDUFB4 (105808667): NADH dehydrogenase [ubiquinone] 1 beta subcomplex subunit 4 [K03960]
* NDUFB5 (105806237): NADH dehydrogenase [ubiquinone] 1 beta subcomplex subunit 5, mitochondrial [K03961]
* NDUFB6 (105820631): NADH dehydrogenase [ubiquinone] 1 beta subcomplex subunit 6 [K03962]
* NDUFB7 (105808983): NADH dehydrogenase [ubiquinone] 1 beta subcomplex subunit 7 [K03963]
* NDUFB8 (105824308): NADH dehydrogenase [ubiquinone] 1 beta subcomplex subunit 8, mitochondrial [K03964]
* NDUFB9 (105823587): NADH dehydrogenase [ubiquinone] 1 beta subcomplex subunit 9 [K03965]
* NDUFB10 (105813050): NADH dehydrogenase [ubiquinone] 1 beta subcomplex subunit 10 [K03966]
* NDUFC1 (105818751): NADH dehydrogenase [ubiquinone] 1 subunit C1, mitochondrial [K03967]
* NDUFC2 (105815768): NADH dehydrogenase [ubiquinone] 1 subunit C2 [K03968]
* CHRM1 (105827324): muscarinic acetylcholine receptor M1 [K04129]
* CHRM3 (105823096): muscarinic acetylcholine receptor M3 [K04131]
* CHRM5 (105814510): muscarinic acetylcholine receptor M5 [K04133]
* PPP3CA (105821611): serine/threonine-protein phosphatase 2B catalytic subunit alpha isoform [K04348; EC 3.1.3.16]
* PPP3CC (105825283): serine/threonine-protein phosphatase 2B catalytic subunit gamma isoform [K04348; EC 3.1.3.16]
* PPP3CB (105825498): serine/threonine-protein phosphatase 2B catalytic subunit beta isoform isoform X1 [K04348; EC 3.1.3.16]
* BRAF (105814677): serine/threonine-protein kinase B-raf [K04365; EC 2.7.11.1]
* RAF1 (105819002): RAF proto-oncogene serine/threonine-protein kinase isoform X1 [K04366; EC 2.7.11.1]
* MAP2K1 (105810783): dual specificity mitogen-activated protein kinase kinase 1 [K04368; EC 2.7.12.2]
* MAP2K2 (105811965): dual specificity mitogen-activated protein kinase kinase 2 [K04369; EC 2.7.12.2]
* MAPK1 (105810199): mitogen-activated protein kinase 1 [K04371; EC 2.7.11.24]
* MAPK3 (105823104): mitogen-activated protein kinase 3 [K04371; EC 2.7.11.24]
* ATF4 (105805232): cyclic AMP-dependent transcription factor ATF-4 [K04374]
* MAPT (105819080): microtubule-associated protein tau isoform X1 [K04380]
* IL1A (105820319): interleukin-1 alpha [K04383]
* AXIN2 (105824685): axin-2 [K04385]
* FAS (105822691): tumor necrosis factor receptor superfamily member 6 [K04390]
* CASP7 (105826018): caspase-7 [K04397; EC 3.4.22.60]
* CASP8 (105819477): caspase-8 [K04398; EC 3.4.22.61]
* CASP9 (105825008): caspase-9 [K04399; EC 3.4.22.62]
* MAP3K5 (105827162): mitogen-activated protein kinase kinase kinase 5 [K04426; EC 2.7.11.25]
* MAP2K7 (105807933): dual specificity mitogen-activated protein kinase kinase 7 isoform X1 [K04431; EC 2.7.12.2]
* MAPK10 (105812700): mitogen-activated protein kinase 10 isoform X1 [K04440; EC 2.7.11.24]
* 105815999: mitogen-activated protein kinase 8 [K04440; EC 2.7.11.24]
* MAPK9 (105823643): mitogen-activated protein kinase 9 isoform X1 [K04440; EC 2.7.11.24]
* DDIT3 (105816363): DNA damage-inducible transcript 3 protein [K04452]
* AKT3 (105810397): RAC-gamma serine/threonine-protein kinase isoform X1 [K04456; EC 2.7.11.1]
* AKT1 (105812606): RAC-alpha serine/threonine-protein kinase [K04456; EC 2.7.11.1]
* AKT2 (105820591): RAC-beta serine/threonine-protein kinase [K04456; EC 2.7.11.1]
* CHUK (105824261): inhibitor of nuclear factor kappa-B kinase subunit alpha [K04467; EC 2.7.11.10]
* PSEN1 (105819854): presenilin-1 isoform X1 [K04505; EC 3.4.23.-]
* IL1B (105820326): interleukin-1 beta [K04519]
* APP (105806913): amyloid beta A4 protein isoform X1 [K04520]
* BACE1 (105821602): beta-secretase 1 [K04521; EC 3.4.23.46]
* PSEN2 (105810413): presenilin-2 [K04522; EC 3.4.23.-]
* APOE (105817646): apolipoprotein E [K04524]
* INS (105816531): insulin [K04526]
* INSR (105811840): insulin receptor [K04527; EC 2.7.10.1]
* SNCA (105812661): alpha-synuclein isoform X1 [K04528]
* APBB1 (105818402): amyloid beta A4 precursor protein-binding family B member 1 [K04529]
* NAE1 (105823313): NEDD8-activating enzyme E1 regulatory subunit [K04532]
* LRP1 (105816517): low-density lipoprotein receptor-related protein 1 (alpha-2-macroglobulin receptor) [K04550]
* GRM5 (105808222): metabotropic glutamate receptor 5 [K04604]
* GNAQ (105815495): guanine nucleotide-binding protein G(q) subunit alpha [K04634]
* BID (105815816): BH3-interacting domain death agonist [K04726]
* RELA (105827383): transcription factor p65 isoform X1 [K04735]
* CHRNA7 (105808941): neuronal acetylcholine receptor subunit alpha-7 isoform X1 [K04809]
* CACNA1C (105815791): voltage-dependent L-type calcium channel subunit alpha-1C isoform X1 [K04850]
* CACNA1D (105805290): voltage-dependent L-type calcium channel subunit alpha-1D isoform X1 [K04851]
* CACNA1F (105816783): voltage-dependent L-type calcium channel subunit alpha-1F isoform X1 [K04853]
* 105815312: voltage-dependent calcium channel L type alpha-1S [K04857]
* 105826943: voltage-dependent calcium channel L type alpha-1S [K04857]
* ITPR1 (105812706): inositol 1,4,5-trisphosphate receptor type 1 isoform X1 [K04958]
* ITPR2 (105807599): inositol 1,4,5-trisphosphate receptor type 2 [K04959]
* ITPR3 (105821681): inositol 1,4,5-trisphosphate receptor type 3 [K04960]
* RYR3 (105814216): ryanodine receptor 3 [K04963]
* GRIN1 (105818713): glutamate receptor ionotropic, NMDA 1 isoform X1 [K05208]
* GRIN2A (105813016): glutamate receptor ionotropic, NMDA 2A isoform X1 [K05209]
* GRIN2B (105816683): glutamate receptor ionotropic, NMDA 2B [K05210]
* GRIN2C (105824768): glutamate receptor ionotropic, NMDA 2C [K05211]
* GRIN2D (105809381): glutamate receptor ionotropic, NMDA 2D [K05212]
* IL6 (105822445): interleukin-6 [K05405]
* CSF1 (105825541): macrophage colony-stimulating factor 1 isoform X1 [K05453]
* ATP2A1 (105806040): sarcoplasmic/endoplasmic reticulum calcium ATPase 1 isoform X1 [K05853; EC 7.2.2.10]
* ATP2A3 (105817018): sarcoplasmic/endoplasmic reticulum calcium ATPase 3 [K05853; EC 7.2.2.10]
* ATP2A2 (105825610): sarcoplasmic/endoplasmic reticulum calcium ATPase 2 [K05853; EC 7.2.2.10]
* PLCB1 (105806167): LOW QUALITY PROTEIN: 1-phosphatidylinositol 4,5-bisphosphate phosphodiesterase beta-1 [K05858; EC 3.1.4.11]
* PLCB4 (105806182): 1-phosphatidylinositol 4,5-bisphosphate phosphodiesterase beta-4 isoform X1 [K05858; EC 3.1.4.11]
* PLCB2 (105814456): 1-phosphatidylinositol 4,5-bisphosphate phosphodiesterase beta-2 [K05858; EC 3.1.4.11]
* PLCB3 (105827297): 1-phosphatidylinositol 4,5-bisphosphate phosphodiesterase beta-3 isoform X1 [K05858; EC 3.1.4.11]
* VDAC1 (105816029): voltage-dependent anion-selective channel protein 1 [K05862]
* SLC25A31 (105809466): ADP/ATP translocase 4 [K05863]
* SLC25A4 (105810108): ADP/ATP translocase 1 [K05863]
* SLC25A5 (105817755): ADP/ATP translocase 2 [K05863]
* SLC25A6 (105820356): ADP/ATP translocase 3 [K05863]
* 105814301: peptidyl-prolyl cis-trans isomerase D [K05864; EC 5.2.1.8]
* PPID (105816477): peptidyl-prolyl cis-trans isomerase D [K05864; EC 5.2.1.8]
* ADAM17 (105806730): disintegrin and metalloproteinase domain-containing protein 17 [K06059; EC 3.4.24.86]
* PSENEN (105816256): presenilin enhancer 2 [K06170]
* NCSTN (105824450): nicastrin [K06171]
* APH1B (105810988): gamma-secretase subunit APH-1 [K06172]
* APH1A (105821945): gamma-secretase subunit APH-1 [K06172]
* PPP3R2 (105805391): calcineurin subunit B type 2 [K06268]
* PPP3R1 (105812112): calcineurin subunit B type 1 [K06268]
* ADRM1 (105818541): proteasomal ubiquitin receptor ADRM1 [K06691]
* PSMD9 (105825671): 26S proteasome non-ATPase regulatory subunit 9 isoform X1 [K06693]
* ADAM10 (105821373): disintegrin and metalloproteinase domain-containing protein 10 [K06704; EC 3.4.24.81]
* IRS2 (105805133): insulin receptor substrate 2 isoform X1 [K07187]
* MTOR (105824883): serine/threonine-protein kinase mTOR [K07203; EC 2.7.11.1]
* IKBKB (105819687): inhibitor of nuclear factor kappa-B kinase subunit beta isoform X1 [K07209; EC 2.7.11.10]
* IKBKG (105824538): NF-kappa-B essential modulator isoform X1 [K07210]
* TUBA4A (105808789): tubulin alpha-4A chain isoform X1 [K07374]
* TUBA1A (105815384): tubulin alpha-1A chain isoform X1 [K07374]
* 105815399: tubulin alpha chain-like [K07374]
* 105815409: tubulin alpha-1C chain [K07374]
* 105815498: tubulin alpha-1B chain-like [K07374]
* TUBA8 (105815811): tubulin alpha-8 chain [K07374]
* 105815885: tubulin alpha chain-like [K07374]
* 105819624: tubulin alpha-8 chain-like [K07374]
* TUBAL3 (105826892): tubulin alpha chain-like 3 [K07374]
* TUBB4A (105811880): tubulin beta-4A chain isoform X1 [K07375]
* 105816062: tubulin beta-1 chain-like isoform X1 [K07375]
* TUBB (105817283): tubulin beta chain [K07375]
* TUBB4B (105818686): tubulin beta-4B chain [K07375]
* TUBB1 (105820072): tubulin beta-1 chain isoform X1 [K07375]
* 105820645: tubulin beta-3 chain isoform X1 [K07375]
* 105827242: tubulin beta chain-like isoform X1 [K07375]
* BACE2 (105806870): beta-secretase 2 [K07747; EC 3.4.23.45]
* KRAS (105807545): GTPase KRas [K07827]
* NRAS (105810591): GTPase NRas [K07828]
* NOX1 (105814920): NADPH oxidase 1 isoform X1 [K08008]
* ULK2 (105816116): serine/threonine-protein kinase ULK2 [K08269; EC 2.7.11.1]
* ATG13 (105811079): autophagy-related protein 13 isoform X1 [K08331]
* PIK3R4 (105826559): phosphoinositide 3-kinase regulatory subunit 4 [K08333; EC 2.7.11.1]
* BECN1 (105820245): beclin-1 isoform X1 [K08334]
* HSD17B10 (105823442): 3-hydroxyacyl-CoA dehydrogenase type-2 [K08683; EC 1.1.1.35, 1.1.1.178]
* 105807375: cytochrome c [K08738]
* 105810555: cytochrome c [K08738]
* 105812509: cytochrome c [K08738]
* 105815609: cytochrome c [K08738]
* ARAF (105816815): serine/threonine-protein kinase A-Raf [K08845; EC 2.7.11.1]
* ERN1 (105825063): serine/threonine-protein kinase/endoribonuclease IRE1 [K08852; EC 2.7.11.1, 3.1.26.-]
* EIF2AK3 (105810299): eukaryotic translation initiation factor 2-alpha kinase 3 isoform X1 [K08860; EC 2.7.11.1]
* CSNK1A1L (105810132): casein kinase I isoform alpha-like [K08957; EC 2.7.11.1]
* CSNK1A1 (105821524): casein kinase I isoform alpha [K08957; EC 2.7.11.1]
* 105805276: casein kinase I isoform delta-A isoform X1 [K08960; EC 2.7.11.1]
* XBP1 (105810198): LOW QUALITY PROTEIN: X-box-binding protein 1 [K09027]
* ATF6 (105806404): cyclic AMP-dependent transcription factor ATF-6 alpha [K09054]
* PPIF (105825486): peptidyl-prolyl cis-trans isomerase F, mitochondrial isoform X1 [K09565; EC 5.2.1.8]
* KIF5A (105816408): kinesin heavy chain isoform 5A isoform X1 [K10396; EC 5.6.1.3]
* KIF5B (105818745): kinesin-1 heavy chain [K10396; EC 5.6.1.3]
* KIF5C (105822459): kinesin heavy chain isoform 5C [K10396; EC 5.6.1.3]
* KLC4 (105807458): kinesin light chain 4 isoform X1 [K10407]
* KLC1 (105812612): kinesin light chain 1 isoform X1 [K10407]
* KLC3 (105817696): kinesin light chain 3 [K10407]
* KLC2 (105827391): kinesin light chain 2 [K10407]
* NDUFB11 (105816836): NADH dehydrogenase [ubiquinone] 1 beta subcomplex subunit 11, mitochondrial [K11351]
* NDUFA12 (105826090): NADH dehydrogenase [ubiquinone] 1 alpha subcomplex subunit 12 [K11352]
* NDUFA13 (105818168): NADH dehydrogenase [ubiquinone] 1 alpha subcomplex subunit 13 [K11353]
* CDK5R1 (105813565): cyclin-dependent kinase 5 activator 1 [K11716]
* PTGS2 (105813187): prostaglandin G/H synthase 2 [K11987; EC 1.14.99.1]
* NOS1 (105825189): nitric oxide synthase, brain [K13240; EC 1.14.13.39]
* NOS2 (105813504): nitric oxide synthase, inducible [K13241; EC 1.14.13.39]
* SLC39A3 (105811945): zinc transporter ZIP3 [K14709]
* SLC39A2 (105814369): zinc transporter ZIP2 [K14709]
* SLC39A1 (105821907): zinc transporter ZIP1 [K14709]
* SLC39A4 (105813410): zinc transporter ZIP4 [K14710]
* SLC39A5 (105816985): zinc transporter ZIP5 [K14711]
* SLC39A7 (105821672): zinc transporter SLC39A7 isoform X1 [K14713]
* SLC39A8 (105819192): zinc transporter ZIP8 [K14714]
* SLC39A9 (105819886): zinc transporter ZIP9 isoform X1 [K14715]
* SLC39A10 (105808093): zinc transporter ZIP10 [K14716]
* SLC39A11 (105824808): zinc transporter ZIP11 [K14717]
* SLC39A12 (105823648): zinc transporter ZIP12 [K14718]
* SLC39A13 (105811067): zinc transporter ZIP13 isoform X1 [K14719]
* SLC39A14 (105825263): zinc transporter ZIP14 isoform X1 [K14720]
* VDAC2 (105825488): voltage-dependent anion-selective channel protein 2 isoform X1 [K15040]
* VDAC3 (105819681): voltage-dependent anion-selective channel protein 3 [K15041]
* IRS1 (105808835): insulin receptor substrate 1 [K16172]
* EIF2AK2 (105818017): interferon-induced, double-stranded RNA-activated protein kinase isoform X1 [K16195; EC 2.7.11.1]
* 105806007: insulin receptor substrate 3 [K17445]
* IRS4 (105810971): insulin receptor substrate 4 [K17446]
* RB1CC1 (105824092): RB1-inducible coiled-coil protein 1 isoform X1 [K17589]
* ATG14 (105825918): beclin 1-associated autophagy-related key regulator [K17889]
* ATG2B (105814986): autophagy-related protein 2 homolog B [K17906]
* ATG2A (105827410): autophagy-related protein 2 homolog A isoform X1 [K17906]
* WIPI2 (105806035): WD repeat domain phosphoinositide-interacting protein 2 isoform X1 [K17908]
* WIPI1 (105824798): WD repeat domain phosphoinositide-interacting protein 1 [K17908]
* AMBRA1 (105811088): activating molecule in BECN1-regulated autophagy protein 1 isoform X1 [K17985]
* AGER (105817852): advanced glycosylation end product-specific receptor isoform X1 [K19722]
* ATG101 (105817917): autophagy-related protein 101 [K19730]
* RTN4 (105814771): reticulon-4 isoform X1 [K20720]
* RTN3 (105827367): reticulon-3 isoform X1 [K20723]
* MCU (105825513): calcium uniporter protein, mitochondrial isoform X1 [K20858]
* NRBF2 (105821070): nuclear receptor-binding factor 2 isoform X1 [K21246]
* ULK1 (105820727): serine/threonine-protein kinase ULK1 isoform X1 [K21357; EC 2.7.11.1]
* 105815021: natural resistance-associated macrophage protein 2 [K21398]
* SLC11A2 (105817748): natural resistance-associated macrophage protein 2 isoform X1 [K21398]
* CYBB (105808432): NADPH oxidase 2 [K21421; EC 1.-.-.-]
* NOX4 (105808219): NADPH oxidase 4 [K21423; EC 1.6.3.-]

Name of this pathway: Alzheimer disease - Propithecus coquereli (Coquerel's sifaka)
KEGG pathway pcoq05010
Class: Human Diseases > Neurodegenerative disease
